Complex: Predicted complex CCDC9-EIF4A3-MAGOHB-NKAPD1 and others
Organism: Homo sapiens
Complex Portal accession: CPX-23867

Components:
- EIF4A3 (Eukaryotic initiation factor 4A-III, UniProt P38919)
- NKAPD1 (Uncharacterized protein NKAPD1, UniProt Q6ZUT1)
- MAGOHB (Protein mago nashi homolog 2, UniProt Q96A72)
- PNN (Pinin, UniProt Q9H307)
- CCDC9 (Coiled-coil domain-containing protein 9, UniProt Q9Y3X0)

hu.MAP: huMAP3_07674.1
Evidence: machine learning method evidence used in automatic assertion (ECO:0008004)